One subsystem of EMBL GEMs Nocardia paucivorans NBRC 100373, a genome-scale metabolic model of Nocardia paucivorans NBRC 100373: 4 reactions.
The model file names no subsystems; reactions are grouped by the subsystem or pathway that their identifiers have in BiGG, VMH, KEGG or MetaCyc, so a group may be only a fragment of its pathway.

1. Galactosyltransferase LPS O antigen biosynthesis
   Undecaprenyl phosphate + UDPgalactose → UMP + Undecaprenyl-diphosphate-galactose  (cytosol)

2. Rhamnosyl transferase LPS O antigen biosynthesis
   DTDP-L-rhamnose + Undecaprenyl-diphosphate-galactose → DTDP + H+ + Undecaprenyl-diphosphate-galactose-rhamnose  (cytosol)

3. Mannosyl transferase LPS O antigen biosynthesis
   GDP-D-mannose + Undecaprenyl-diphosphate-galactose-rhamnose → GDP + H+ + Undecaprenyl-diphosphate-galactose-rhamnose-mannose  (cytosol)

4. Abequosyl transferase LPS O antigen biosynthesis
   Undecaprenyl-diphosphate-galactose-rhamnose-mannose + CDP-abequose → CDP + H+ + Undecaprenyl diphosphate galactose-rhamnose-mannose-abequose  (cytosol)

Subsystem: Lipopolysaccharide Biosynthesis / Recycling